Organism: Homo sapiens
Evidence: text mining, prediction, high-throughput screens or automatic expansion of pathway diagrams; not curated as such by hand

Text-mined or predicted regulation:
- Transcription factors without a cited paper, each regulates transcription of [this gene product]: CEBPA, CTCF, E2F4, EGR1, ETS1, FOS, FOXA1, FOXP1, GATA2, GATA3, HNF4A, MITF, PRDM14, RUNX1, TFAP2C, TP53 [PAZAR, DoRothEA confidence D]; HNF1B [ReMap, DoRothEA confidence D]; STAT1 [ARACNe-GTEx, PAZAR, DoRothEA confidence D]

Target: HMG20A
Identifier: Q9NP66
Protein name: High mobility group protein 20A